Organism: Vaccinium macrocarpon
Source: MapMan bin assignment (PLAZA 5.0)

Galacturonokinase (2):
vmacro20791, vmacro20765

MapMan bin: Carbohydrate metabolism > nucleotide sugar biosynthesis > UDP-D-galacturonic acid biosynthesis > salvage biosynthesis
Identifier: 3.13.4.2
Parent bin: Carbohydrate metabolism > nucleotide sugar biosynthesis > UDP-D-galacturonic acid biosynthesis
Child terms with annotated genes: Carbohydrate metabolism > nucleotide sugar biosynthesis > UDP-D-galacturonic acid biosynthesis > salvage biosynthesis > galacturonokinase (2)
